One subsystem of AGORA2 Stenotrophomonas maltophilia Ab55555, a genome-scale metabolic model of Stenotrophomonas maltophilia Ab55555, version 2.01: 4 reactions and 6 genes.

1. Adenine Phosphoribosyltransferase, EC 2.4.2.7, 2.4.2.8
   Adenine + 5-Phospho-alpha-D-ribose 1-diphosphate -> AMP + Diphosphate  (cytosol)
   Genes: K7574_RS08590 [WP_005409268.1] or A1OC_RS12275
   Rhea 16612; KEGG R00190; MetaNetX MNXR95482

2. Guanine Phosphoribosyltransferase, EC 2.4.2.22, 2.4.2.7, 2.4.2.8
   Guanine + 5-Phospho-alpha-D-ribose 1-diphosphate -> GMP + Diphosphate  (cytosol)
   Genes: A1OC_RS05830 or K7574_RS15360 [WP_005410592.1]
   Rhea 25427; KEGG R01229; MetaNetX MNXR100409

3. Hypoxanthine Phosphoribosyltransferase (Hypoxanthine), EC 2.4.2.8
   Hypoxanthine + 5-Phospho-alpha-D-ribose 1-diphosphate -> IMP + Diphosphate  (cytosol)
   Genes: A1OC_RS05830 or K7574_RS15360 [WP_005410592.1]
   Rhea 17976; KEGG R01132; MetaNetX MNXR100752

4. uracil phosphoribosyltransferase, EC 2.4.2.9
   5-Phospho-alpha-D-ribose 1-diphosphate + uracil -> Diphosphate + UMP  (cytosol)
   Genes: (A1OC_RS13050 or upp [WP_005409099.1]) and unknown gene
   KEGG R00966; MetaNetX MNXR105142

Genes: K7574_RS08590, A1OC_RS12275, A1OC_RS05830, K7574_RS15360, A1OC_RS13050, upp

Subsystem: Nucleotide salvage pathway